Alanine and Aspartate Metabolism in Paenibacillus chitinolyticus NBRC 15660
Subsystem of EMBL GEMs Paenibacillus chitinolyticus NBRC 15660, a genome-scale metabolic model of Paenibacillus chitinolyticus NBRC 15660. It holds 6 reactions and 12 genes.
The model file names no subsystems; reactions are grouped by the subsystem or pathway that their identifiers have in BiGG, VMH, KEGG or MetaCyc, so a group may be only a fragment of its pathway.

1. Alanine racemase (ALAR), EC 5.1.1.1
   L-Alanine <-> D-Alanine  (cytosol)
   Genes: alr [WP_042235933_1]

2. L-alanine transaminase (ALATA_L), EC 2.6.1.2
   2-Oxoglutarate + L-Alanine <-> L-Glutamate + Pyruvate  (cytosol)
   Genes: pdxR [WP_042226535_1] or PC41400_RS07025 [WP_042229401_1] or PC41400_RS06945 [WP_042229941_1]

3. Aspartate transaminase (ASPTA), EC 2.6.1.1
   2-Oxoglutarate + L-Aspartate <-> L-Glutamate + Oxaloacetate  (cytosol)
   Genes: pdxR [WP_042226535_1] or PC41400_RS18240 [WP_042226648_1] or PC41400_RS08585 [WP_042228940_1] or PC41400_RS07025 [WP_042229401_1] or PC41400_RS00420 [WP_042231287_1] or PC41400_RS25150 [WP_042233361_1] or PC41400_RS25165 [WP_042233370_1]

4. Asparagine synthase (glutamine-hydrolysing) (ASNS1), EC 6.3.5.4
   L-Aspartate + ATP + L-Glutamine + H2O -> AMP + L-Asparagine + L-Glutamate + H+ + Diphosphate  (cytosol)
   Genes: asnB [WP_042230562_1] or asnB [WP_042233475_1]

5. L-aspartate oxidase (ASPO1), EC 1.4.3.2
   L-Aspartate + H2O + O2 -> Hydrogen peroxide + Ammonium + Oxaloacetate  (cytosol)
   Genes: PC41400_RS04660 [WP_042234155_1]

6. L-aspartase (ASPT), EC 4.3.1.1
   L-Aspartate -> Fumarate + Ammonium  (cytosol)
   Genes: PC41400_RS13325 [WP_042228018_1]

Genes: alr, pdxR, PC41400_RS07025, PC41400_RS06945, asnB, PC41400_RS04660, PC41400_RS13325, PC41400_RS18240, PC41400_RS08585, PC41400_RS00420, PC41400_RS25150, PC41400_RS25165